A KEGG organism pathway
Organism: Limnobacter thiooxidans (Prokaryotes > Bacteria > Betaproteobacteria > Limnobacter)
The steps and any description are KEGG's general ones. This genome's genes are matched to them by orthology.

Reactions
5-Fluoromuconolactone => 2-Maleylacetate. 5-Fluoromuconolactone + H2O <=> 2-Maleylacetate + Hydrofluoric acid (R08120, EC 3.1.1.45). Catalysed by carboxymethylenebutenolidase: RGQ30_08710, RGQ30_17010, RGQ30_20560.
4-Fluoromuconolactone => 2-Maleylacetate. 4-Fluoromuconolactone + H2O <=> 2-Maleylacetate + Hydrofluoric acid (R08121, EC 3.1.1.45). Catalysed by carboxymethylenebutenolidase: RGQ30_08710, RGQ30_17010, RGQ30_20560.

This pathway is Fluorobenzoate degradation - Limnobacter thiooxidans.
KEGG pathway lto00364
Class: Metabolism > Xenobiotics biodegradation and metabolism
